# Hedgehog signaling pathway - fly - Harmonia axyridis (harlequin ladybird)
KEGG pathway haxr04341
Organism: Harmonia axyridis (harlequin ladybird) (Eukaryotes > Animals > Insects > Coleoptera)
Genes are placed on KEGG's reference pathway by orthology. The organism may not use every step.
Only part of this genome's gene assignments is listed here.
Class: Environmental Information Processing > Signal transduction

Interactions and regulation (reference wiring, genes placed by orthology)
- ptc inhibits smo.
- 123683822 [BOI] binds ptc.
- Su(fu) binds 123673938 [CI].
- Pka-C1/123679212 [PKA]/123688976 [PKA] activates 123673938 [CI] by phosphorylation.
- CkIalpha group (CkIalpha, gish, 123682736 [CSNK1G], 123681771 [CSNK1E]) activates 123673938 [CI] by phosphorylation.
- 123684001 [GSK3B] activates 123673938 [CI] by phosphorylation.
- Smurf activates ptc.
- fu inhibits Su(fu).
- fu activates 123673938 [CI] by phosphorylation.
- Su(fu) inhibits 123673938 [CI].
- Gprk2 activates smo by phosphorylation.
- Pka-C1/123679212 [PKA]/123688976 [PKA] activates smo by phosphorylation.
- CkIalpha group activates smo by phosphorylation.
- The complex of slmb + 123688646 [CUL1] + 123673440 [SKP1] group (123673440 [SKP1], 123673442 [SKP1], 123684062 [SKP1], 123688979 [SKP1], 123688982 [SKP1]) + Roc1a ubiquitinates 123673938 [CI].
- 123673938 [CI] represses expression of ptc and dpp.
- 123679059 [CUL3] ubiquitinates 123673938 [CI].
- 123673938 [CI] induces expression of ptc and dpp.

Genes
- 123684001: glycogen synthase kinase-3 beta-like isoform X1 [K03083; EC 2.7.11.26]
- 123673440: S-phase kinase-associated protein 1-like [K03094]
- 123673442: S-phase kinase-associated protein 1-like [K03094]
- 123684062: S-phase kinase-associated protein 1-like [K03094]
- 123688979: S-phase kinase-associated protein 1-like [K03094]
- 123688982: S-phase kinase-associated protein 1-like isoform X1 [K03094]
- 123688646: cullin 1 [K03347]
- slmb (123683345): F-box and WD-40 domain protein 1/11 [K03362]
- Roc1a (123685006): E3 ubiquitin-protein ligase RBX1 [K03868; EC 2.3.2.32]
- 123679059: cullin 3 [K03869]
- Pka-C1 (123676839): cAMP-dependent protein kinase catalytic subunit 1 [K04345; EC 2.7.11.11]
- 123679212: cAMP-dependent protein kinase catalytic subunit alpha-like isoform X1 [K04345; EC 2.7.11.11]
- 123688976: cAMP-dependent protein kinase catalytic subunit alpha-like isoform X1 [K04345; EC 2.7.11.11]
- dpp (123684294): bone morphogenetic protein 4 [K04662]
- Smurf (123683299): E3 ubiquitin ligase SMURF1/2 [K04678; EC 2.3.2.26]
- ptc (123686408): patched 1 [K06225]
- smo (123682852): smoothened [K06226]
- fu (123681062): serine\/threonine-protein kinase fused [K06228; EC 2.7.11.1]
- Su(fu) (123681643): suppressor of fused [K06229]
- Gprk2 (123679876): G protein-coupled receptor kinase 2 [K08291; EC 2.7.11.16]
- CkIalpha (123679886): casein kinase I isoform X1 [K08957; EC 2.7.11.1]
- 123682736: casein kinase I-like [K08958; EC 2.7.11.1]
- gish (123686428): casein kinase I isoform X1 [K08958; EC 2.7.11.1]
- 123681771: casein kinase I-like isoform X1 [K08960; EC 2.7.11.1]
- 123673938: transcriptional activator cubitus interruptus [K16799]
- 123683822: brother of ihog [K20245]
- rasp (123670770): protein-cysteine N-palmitoyltransferase HHAT [K24678; EC 2.3.1.-]
- disp (123685676): protein dispatched 1 [K24680]
